Alpha-ribazole biosynthesis in Nonomuraea wenchangensis

Class: Nucleoside biosynthesis. Proteins placed by automatic annotation (unreviewed entries).

Sub-pathway: alpha-ribazole from 5,6-dimethylbenzimidazole
Step 1 of 2: nicotinate-nucleotide--dimethylbenzimidazole phosphoribosyltransferase (EC 2.4.2.21). Genes: cobT (SAMN05421811_12627, A0A1I0LSY9)
  5,6-dimethylbenzimidazole + nicotinate beta-D-ribonucleotide = alpha-ribazole 5'-phosphate + nicotinate + H(+) [RHEA:11196]
